Carbohydrate metabolism

Organism: Helianthus annuus
Source: Plant Reactome R-HAN-2883407; GO: carbohydrate metabolic process (GO:0005975)

Inferred computationally, by protein orthology, from the curated rice pathway; names of forms and residue numbers follow that pathway's proteins.

Parent pathway: Metabolism and regulation
Sub-pathways:
- CMP-KDO biosynthesis II (from D-arabinose 5-phosphate)
- Cytosolic glycolysis
- Plastid glycolysis
- Calvin cycle
- Dolichyl-diphosphooligosaccharide biosynthesis
- Stachyose biosynthesis
- Cellulose biosynthesis
- Starch biosynthesis
- Sucrose biosynthesis
- GDP-D-rhamnose biosynthesis
- GDP-L-fucose biosynthesis I (from GDP-D-mannose)
- GDP-mannose metabolism
- Peptidoglycan biosynthesis I
- UDP-D-glucuronate biosynthesis (from myo-inositol)
- UDP-D-xylose biosynthesis
- UDP-L-arabinose biosynthesis and transport
- Fructan biosynthesis
- Galactose degradation II
- Glycerol degradation I
- Mannose degradation
- Trehalose biosynthesis I
- Trehalose degradation II
- Xylan biosynthesis
- Xyloglucan biosynthesis
- Xylogalacturonan biosynthesis
- Xylose degradation

Participating genes (sub-pathways included) (248): HanXRQr2_Chr01g0005201, HanXRQr2_Chr01g0008001, HanXRQr2_Chr04g0141841, HanXRQr2_Chr05g0199441, HanXRQr2_Chr05g0199451, HanXRQr2_Chr05g0230351, HanXRQr2_Chr07g0311851, HanXRQr2_Chr08g0342011, HanXRQr2_Chr10g0462221, HanXRQr2_Chr10g0462271, HanXRQr2_Chr11g0470731, HanXRQr2_Chr13g0615041, HanXRQr2_Chr13g0615121, HanXRQr2_Chr13g0615271, HanXRQr2_Chr13g0615321, HanXRQr2_Chr13g0615591, HanXRQr2_Chr13g0615951, HanXRQr2_Chr13g0616781, HanXRQr2_Chr13g0617271, HanXRQr2_Chr13g0617441, HanXRQr2_Chr13g0617661, HanXRQr2_Chr16g0740771, HanXRQr2_Chr16g0767391, LOC110863908, LOC110864375, LOC110864406, LOC110864442, LOC110864768, LOC110864803, LOC110864941, LOC110865321, LOC110865498, LOC110865617, LOC110865721, LOC110865964, LOC110865976, LOC110867506, LOC110867970, LOC110868211, LOC110868916, LOC110868957, LOC110869032, LOC110869034, LOC110869194, LOC110869195, LOC110869231, LOC110870878, LOC110871477, LOC110871703, LOC110871961, LOC110872439, LOC110872571, LOC110872712, LOC110872818, LOC110872908, LOC110873637, LOC110873843, LOC110873876, LOC110877477, LOC110877649, LOC110877859, LOC110878007, LOC110878363, LOC110878364, LOC110878428, LOC110878538, LOC110878935, LOC110879173, LOC110879204, LOC110879516, LOC110879715, LOC110880252, LOC110881423, LOC110882734, LOC110883645, LOC110883762, LOC110883773, LOC110883948, LOC110883949, LOC110884768, LOC110885117, LOC110886822, LOC110887011, LOC110887594, LOC110889424, LOC110889449, LOC110889450, LOC110889491, LOC110889643, LOC110889742, LOC110889801, LOC110889802, LOC110889842, LOC110890013, LOC110890162, LOC110890604, LOC110891320, LOC110893782, LOC110893891, LOC110894438, LOC110894631, LOC110894876, LOC110895035, LOC110895367, LOC110895391, LOC110895739, LOC110896054, LOC110896301, LOC110897469, LOC110897517, LOC110897593, LOC110897658, LOC110898163, LOC110898440, LOC110898521, LOC110898571, LOC110898706, LOC110898825, LOC110899036, LOC110899111, LOC110899509, LOC110899790, LOC110900281, LOC110903910, LOC110904013, LOC110904014, LOC110904244, LOC110904344, LOC110904433, LOC110904663, LOC110904916, LOC110904933, LOC110904934, LOC110905040, LOC110907861, LOC110908072, LOC110908353, LOC110908559, LOC110908878, LOC110909913, LOC110910249, LOC110910338, LOC110910521, LOC110910885, LOC110910896, LOC110911055, LOC110911314, LOC110911402, LOC110911456, LOC110911839, LOC110912119, LOC110912313, LOC110912341, LOC110912362, LOC110912485, LOC110912668, LOC110912780, LOC110913581, LOC110914413, LOC110915139, LOC110915197, LOC110915603, LOC110915638, LOC110915639, LOC110917291, LOC110917666, LOC110917722, LOC110917772, LOC110917781, LOC110917782, LOC110918170, LOC110918468, LOC110918678, LOC110918730, LOC110920680, LOC110920787, LOC110920876, LOC110921030, LOC110921103, LOC110921215, LOC110921290, LOC110921944, LOC110922084, LOC110922132, LOC110922518, LOC110922752, LOC110923143, LOC110923331, LOC110923455, LOC110924102, LOC110925492, LOC110925553, LOC110925723, LOC110925875, LOC110926223, LOC110926316, LOC110926551, LOC110927044, LOC110927277, LOC110927367, LOC110928643, LOC110928688, LOC110928921, LOC110928968, LOC110929121, LOC110929336, LOC110929427, LOC110929512, LOC110929705, LOC110929764, LOC110929887, LOC110930115, LOC110930237, LOC110930582, LOC110931105, LOC110936167, LOC110936771, LOC110936772, LOC110936846, LOC110936856, LOC110937070, LOC110937161, LOC110937281, LOC110937460, LOC110937495, LOC110937672, LOC110937926, LOC110938119, LOC110938605, LOC110940183, LOC110940310, LOC110940374, LOC110940865, LOC110940986, LOC110941398, LOC110941458, LOC110941521, LOC110941871, LOC110942058, LOC110942177, LOC110942429, LOC110943205, LOC110943866, LOC110944532, LOC118480454, LOC118482729, LOC118484311, LOC118484944